Organism: Hwanghaeella grinnelliae. Proteins placed by automatic annotation (unreviewed entries).

Sub-pathway: menaquinol from 1,4-dihydroxy-2-naphthoate
Step 2 of 2: demethylmenaquinone methyltransferase (EC 2.1.1.163); 2-methoxy-6-polyprenyl-1,4-benzoquinol methylase (EC 2.1.1.201). Genes: ubiE (EOI86_12630, A0A437QNH0)
  a 2-demethylmenaquinol + S-adenosyl-L-methionine = a menaquinol + S-adenosyl-L-homocysteine + H(+) [RHEA:42640]
  a 2-methoxy-6-(all-trans-polyprenyl)benzene-1,4-diol + S-adenosyl-L-methionine = a 5-methoxy-2-methyl-3-(all-trans-polyprenyl)benzene-1,4-diol + S-adenosyl-L-homocysteine + H(+) [RHEA:28286]

Pathway: menaquinone biosynthesis (quinol/quinone metabolism) in Hwanghaeella grinnelliae.
